A KEGG organism pathway
Organism: Propioniciclava coleopterorum (Prokaryotes > Bacteria > Actinomycetota > Propioniciclava)
Derived from the reference map by orthology, which does not show that the pathway is active here.
Only part of this genome's gene assignments is listed here.

Reaction sequence 1:
1) Propanoyl-CoA => (S)-Methylmalonyl-CoA. ATP + Propanoyl-CoA + HCO3- <=> ADP + Orthophosphate + (S)-Methylmalonyl-CoA (R01859, EC 6.4.1.3). Catalysed by acetyl-CoA/propionyl-CoA/long-chain acyl-CoA carboxylase, biotin carboxylase, biotin carboxyl carrier protein: G7070_02415; acetyl-CoA/propionyl-CoA carboxylase carboxyl transferase subunit: G7070_00775.
2) (S)-Methylmalonyl-CoA <=> (R)-Methylmalonyl-CoA. (R)-Methylmalonyl-CoA <=> (S)-Methylmalonyl-CoA (R02765, EC 5.1.99.1). Catalysed by methylmalonyl-CoA/ethylmalonyl-CoA epimerase: mce (G7070_15040).
3) (R)-Methylmalonyl-CoA <=> Succinyl-CoA (R00833, EC 5.4.99.2). Catalysed by methylmalonyl-CoA mutase: mutA (G7070_02985), scpA (G7070_02990).

Further reactions:
  Propanoyl phosphate <=> Propanoyl-CoA. Propanoyl-CoA + Orthophosphate <=> Propanoyl phosphate + CoA (R00921, EC 2.3.1.8). Catalysed by phosphate acetyltransferase: pta (G7070_09030).
  2-Oxobutanoate <=> Propanoyl-CoA. 2-Oxobutanoate + CoA <=> Propanoyl-CoA + Formate (R06987, EC 2.3.1.54). Catalysed by formate C-acetyltransferase: pflB (G7070_06905).
  Thiamin diphosphate + 2-Oxobutanoate => 2-(alpha-Hydroxypropyl)thiamine diphosphate. 2-Oxobutanoate + Thiamin diphosphate <=> 2-(alpha-Hydroxypropyl)thiamine diphosphate + CO2 (R10996, EC 1.2.4.4). Catalysed by 2-oxoisovalerate dehydrogenase E1 component subunit alpha: pdhA (G7070_09250).
  2-(alpha-Hydroxypropyl)thiamine diphosphate + Enzyme N6-(lipoyl)lysine <=> Enzyme N6-(S-propyldihydrolipoyl)lysine + Thiamin diphosphate (R10997, EC 1.2.4.4). Catalysed by 2-oxoisovalerate dehydrogenase E1 component subunit alpha: pdhA.
  Enzyme N6-(dihydrolipoyl)lysine => Enzyme N6-(lipoyl)lysine. Enzyme N6-(dihydrolipoyl)lysine + NAD+ <=> Enzyme N6-(lipoyl)lysine + NADH + H+ (R07618, EC 1.8.1.4). Catalysed by dihydrolipoyl dehydrogenase: lpdA (G7070_16000).
  Propanoate <=> Propanoyl-CoA. Acetyl-CoA + Propanoate <=> Acetate + Propanoyl-CoA (R00928, EC 2.8.3.1). Catalysed by propionate CoA-transferase: G7070_01215.
  Propanoate <=> Propanoyl phosphate. ATP + Propanoate <=> ADP + Propanoyl phosphate (R01353, EC 2.7.2.1). Catalysed by acetate kinase: G7070_09025.
  Acetyl-CoA => Malonyl-CoA. ATP + Acetyl-CoA + HCO3- <=> ADP + Orthophosphate + Malonyl-CoA (R00742, EC 6.4.1.2). Catalysed by acetyl-CoA/propionyl-CoA/long-chain acyl-CoA carboxylase, biotin carboxylase, biotin carboxyl carrier protein: G7070_02415; acetyl-CoA/propionyl-CoA carboxylase carboxyl transferase subunit: G7070_00775.
  Malonyl-CoA <=> Acetyl-CoA. Malonyl-CoA + Pyruvate <=> Acetyl-CoA + Oxaloacetate (R00353, EC 2.1.3.1). Catalysed by methylmalonyl-CoA carboxyltransferase 1.3S subunit: G7070_04830.
  Succinate <=> Succinyl-CoA. ATP + Succinate + CoA <=> ADP + Orthophosphate + Succinyl-CoA (R00405, EC 6.2.1.5). Catalysed by succinyl-CoA synthetase alpha subunit: sucD (G7070_13210); succinyl-CoA synthetase beta subunit: sucC (G7070_13205).
  2-Hydroxybutanoic acid <=> 2-Oxobutanoate. 2-Hydroxybutanoic acid + NAD+ <=> 2-Oxobutanoate + NADH + H+ (R01000, EC 1.1.1.27). Catalysed by L-lactate dehydrogenase: G7070_08745.
  (S)-Lactate <=> Lactoyl-CoA. Lactoyl-CoA + Propanoate <=> (S)-Lactate + Propanoyl-CoA (R01449, EC 2.8.3.1). Catalysed by propionate CoA-transferase: G7070_01215.

Name of this pathway: Propanoate metabolism - Propioniciclava coleopterorum
KEGG pathway prv00640
Class: Metabolism > Carbohydrate metabolism

Modules complete in this genome:
  Propanoyl-CoA metabolism, propanoyl-CoA => succinyl-CoA (M00741)
